Tetrahydrofolate biosynthesis in Chitinophaga ginsengisegetis

Class: Cofactor biosynthesis. Proteins placed by automatic annotation (unreviewed entries).

Sub-pathway: 2-amino-4-hydroxy-6-hydroxymethyl-7,8-dihydropteridine diphosphate from 7,8-dihydroneopterin triphosphate
Step 3 of 4: dihydroneopterin aldolase (EC 4.1.2.25). Genes: SAMN05660461_6089 (A0A1T5PBR6)
  7,8-dihydroneopterin = 6-hydroxymethyl-7,8-dihydropterin + glycolaldehyde [RHEA:10540]

Sub-pathway: 5,6,7,8-tetrahydrofolate from 7,8-dihydrofolate
Step 1 of 1: dihydrofolate reductase (EC 1.5.1.3). Genes: SAMN05660461_1551 (A0A1T5NGY6)
  (6S)-5,6,7,8-tetrahydrofolate + NADP(+) = 7,8-dihydrofolate + NADPH + H(+) [RHEA:15009]

Not placed at a step:
Other members. Genes: SAMN05660461_1255 (A0A1T5NDZ5)
